Fe-Mo cofactor biosynthesis in Methanoculleus bourgensis MS2

Class: Cofactor biosynthesis. Proteins placed by automatic annotation (unreviewed entries).

Other members. Genes: nifB (BN140_1772, I7L066)
